Lipoprotein biosynthesis (signal peptide cleavage) in Pedobacter aquae

Class: Protein modification. Proteins placed by automatic annotation (unreviewed entries).

Other members. Genes: lspA (FYC62_10975, A0A5C0VHD6)
